Reactions with no subsystem in Anaerococcus obesiensis ph10
Subsystem of AGORA2 Anaerococcus obesiensis ph10, a genome-scale metabolic model of Anaerococcus obesiensis ph10, version 2.01. It holds 7 reactions and 15 genes.

1. ATP synthase (four protons for one ATP), EC 3.6.3.14
   ADP [cytosol] + 4 proton [extracellular space] + hydrogenphosphate [cytosol] → ATP [cytosol] + Water [cytosol] + 3 proton [cytosol]

2. cytochrome oxidase bd (ubiquinol-8: 2 protons), EC 1.10.3.14
   2 proton [cytosol] + 0.5 O2 [cytosol] + Ubiquinol-8 [cytosol] → Water [cytosol] + 2 proton [extracellular space] + Ubiquinone-8 [cytosol]
   Genes: unknown genes and (HGAG_RS02740 or HGAG_RS02800 or HGAG_RS07545 or HGAG_RS03500 or HGAG_RS07155 or HGAG_RS03100 or HGAG_RS07420) and unknown genes and (HGAG_RS07160 or HGAG_RS07425 or HGAG_RS02745 or HGAG_RS02805 or HGAG_RS03505)

3. NADH dehydrogenase (ubiquinone-8 & 3.5 protons), EC 1.6.5.3
   4.5 proton [cytosol] + Nicotinamide adenine dinucleotide - reduced [cytosol] + Ubiquinone-8 [cytosol] → 3.5 proton [extracellular space] + Nicotinamide adenine dinucleotide [cytosol] + Ubiquinol-8 [cytosol]
   Genes: unknown genes and HGAG_RS04840 and unknown genes

4. Nitrate reductase (Ubiquinol-8), EC 1.7.99.4
   2 proton [cytosol] + Nitrate [cytosol] + Ubiquinol-8 [cytosol] → Water [cytosol] + 2 proton [extracellular space] + Nitrite [cytosol] + Ubiquinone-8 [cytosol]
   Genes: unknown genes and HGAG_RS00395 and unknown gene

5. nitrite Reductase (NADH), EC 1.7.1.15
   5 proton + 3 Nicotinamide adenine dinucleotide - reduced + Nitrite → 2 Water + 3 Nicotinamide adenine dinucleotide + Ammonium  (cytosol)
   Genes: HGAG_RS08195

6. Nitrite reductase (NADP), EC 1.7.1.4
   5 proton + 3 Nicotinamide adenine dinucleotide phosphate - reduced + Nitrite → 2 Water + 3 Nicotinamide adenine dinucleotide phosphate + Ammonium  (cytosol)
   Genes: HGAG_RS08195

7. bio1
   0.0030965 10-Formyltetrahydrofolate + 0.0030965 2-Demethylmenaquinone 8 + 0.0030965 5-Methyltetrahydrofolate + 0.0030965 acyl carrier protein + 0.025011 Peptidoglycan polymer (n subunits) + 0.0030965 Adenosylcobalamin + 0.42793 L-alanine + 0.0030965 S-Adenosyl-L-methionine + 0.2467 L-arginine + 0.20083 L-asparagine + 0.20083 L-aspartate + 40.1102 ATP + 0.0030965 calcium(2+) + 0.0030965 Chloride + 0.010648 cardiolipin (tetraoctadecanoyl, n-C18:0) + 0.010648 cardiolipin (14-methyl-hexadecanoyl, anteiso-C17) + 0.010648 cardiolipin (15-methyl-hexadecanoyl, iso-C17) + 0.0030965 Coenzyme A + 0.0030965 Co2+ + 0.084104 CTP + 0.0030965 Cu2+ + 0.076147 L-cysteine + 0.022466 dATP + 0.0095823 dCTP + 0.0095823 dGTP + DNA replication + 0.022466 dTTP + 0.0030965 Flavin adenine dinucleotide oxidized + 0.0030965 Fe2+ + 0.0030965 Fe3+ + 0.21909 L-glutamine + 0.21909 L-glutamate + 0.50987 Glycine + 0.001806 glycerol teichoic acid (n=45), linked, unsubstituted + 0.001806 glycerol teichoic acid (n=45), linked, D-ala substituted + 0.001806 glycerol teichoic acid (n=45), linked, glucose substituted + 0.0030965 Reduced glutathione + 0.13541 GTP + 35.5403 Water + 0.079264 L-histidine + 0.2418 L-isoleucine + 0.0030965 potassium + 0.37539 L-leucine + 0.28544 L-lysine + 0.1278 L-methionine + 0.0030965 magnesium + 0.0030965 Mn2+ + 0.0030965 Menaquinone 8 + 0.0030965 Nicotinamide adenine dinucleotide + 0.0030965 Nicotinamide adenine dinucleotide phosphate + 0.010648 phosphatidylethanolamine (dioctadecanoyl, n-C18:0) + 0.010648 Phosphatidylethanolamine (14-methyl-hexadecanoyl, anteiso-C17) + 0.010648 Phosphatidylethanolamine (15-methyl-hexadecanoyl, iso-C17) + 0.010648 Phosphatidylglycerol (dioctadecanoyl, n-C18:0) + 0.010648 Phosphatidylglycerol (14-methyl-hexadecanoyl, anteiso-C17) + 0.010648 Phosphatidylglycerol (15-methyl-hexadecanoyl, iso-C17) + 0.15452 L-phenylalanine + 0.0030965 Protoheme + 0.18435 L-proline + Protein biosynthesis + 0.0030965 Putrescine + 0.0030965 Pyridoxal 5-phosphate + 0.0030965 Ubiquinone-8 + 0.0030965 Riboflavin + RNA transcription + 0.17946 L-serine + 0.0030965 Siroheme + 0.0030965 sulfate + 0.0030965 Spermidine + 0.001885 minor teichoic acid (acetylgalactosamine glucose phosphate, n=30) + 0.0030965 5,6,7,8-Tetrahydrofolate + 0.0030965 Thiamine diphosphate + 0.21107 L-threonine + 0.047202 L-tryptophan + 0.12068 L-tyrosine + 0.025011 Undecaprenyl diphosphate + 0.090832 UTP + 0.35223 L-valine + 0.0030965 Zinc → 0.025011 Peptidoglycan polymer (n-1 subunits) + 40 ADP + 0.0030965 apoprotein + Produced biomass + 0.0030965 Cobinamide + 0.0030965 5,6-Dimethylbenzimidazole + 40 proton + 39.9969 hydrogenphosphate + 0.48461 Diphosphate  (cytosol)